One carbon pool by folate - Tessaracoccus lapidicaptus
KEGG pathway tla00670
Organism: Tessaracoccus lapidicaptus (Prokaryotes > Bacteria > Actinomycetota > Tessaracoccus)
The steps and any description are KEGG's general ones. This genome's genes are matched to them by orthology.
Class: Metabolism > Metabolism of cofactors and vitamins

[C1-unit interconversion, prokaryotes (module M00140, partly present)]
1) Tetrahydrofolate <=> 5,10-Methylenetetrahydrofolate. 5,10-Methylenetetrahydrofolate + Glycine + H2O <=> Tetrahydrofolate + L-Serine (R00945, EC 2.1.2.1). Catalysed by glycine hydroxymethyltransferase: glyA (TLA_TLA_01072).
2) 5,10-Methylenetetrahydrofolate <=> 5,10-Methenyltetrahydrofolate. 5,10-Methylenetetrahydrofolate + NADP+ <=> 5,10-Methenyltetrahydrofolate + NADPH (R01220, EC 1.5.1.5). Catalysed by methylenetetrahydrofolate dehydrogenase (NADP+) / methenyltetrahydrofolate cyclohydrolase: folD (TLA_TLA_00828).
3) 5,10-Methenyltetrahydrofolate <=> 10-Formyltetrahydrofolate. 5,10-Methenyltetrahydrofolate + H2O <=> 10-Formyltetrahydrofolate + H+ (R01655, EC 3.5.4.9). Catalysed by methylenetetrahydrofolate dehydrogenase (NADP+) / methenyltetrahydrofolate cyclohydrolase: folD.
4) 10-Formyltetrahydrofolate <=> Tetrahydrofolate. Reaction R00943. No gene is listed for this step.

[Methionine degradation (module M00035, partly present)]
1) L-Methionine => S-Adenosyl-L-methionine. Orthophosphate + Diphosphate + S-Adenosyl-L-methionine <=> ATP + L-Methionine + H2O (R00177, EC 2.5.1.6). Catalysed by S-adenosylmethionine synthetase: metK (TLA_TLA_00173).
2) S-Adenosyl-L-methionine => S-Adenosyl-L-homocysteine. S-Adenosyl-L-methionine + DNA cytosine <=> S-Adenosyl-L-homocysteine + 5-Methylcytosine in DNA (R04858, EC 2.1.1.37). Catalysed by DNA (cytosine-5)-methyltransferase 1: haeIIIM (TLA_TLA_02928).
3) S-Adenosyl-L-homocysteine => L-Homocysteine. S-Adenosyl-L-homocysteine + H2O <=> Adenosine + L-Homocysteine (R00192, EC 3.13.2.1). Catalysed by adenosylhomocysteinase: ahcY (TLA_TLA_00774).
4) L-Serine + L-Homocysteine => L-Cystathionine. Reaction R01290. No gene is listed for this step.

[Further reactions]
- 5-Methyltetrahydrofolate <=> Tetrahydrofolate. 5-Methyltetrahydrofolate + L-Homocysteine <=> Tetrahydrofolate + L-Methionine (R00946, EC 2.1.1.13). Catalysed by 5-methyltetrahydrofolate--homocysteine methyltransferase: metH (TLA_TLA_00167).
- Tetrahydrofolate <=> 5,10-Methylenetetrahydrofolate. [Protein]-S8-aminomethyldihydrolipoyllysine + Tetrahydrofolate <=> Dihydrolipoylprotein + 5,10-Methylenetetrahydrofolate + Ammonia (R04125, EC 2.1.2.10). Catalysed by glycine cleavage system T protein (aminomethyltransferase): gcvT (TLA_TLA_02630).
- 5,10-Methylenetetrahydrofolate <=> Dihydrofolate. dUMP + 5,10-Methylenetetrahydrofolate <=> Dihydrofolate + dTMP (R02101, EC 2.1.1.45). Catalysed by thymidylate synthase: thyA (TLA_TLA_00762).
- Dihydrofolate <=> Tetrahydrofolate. Tetrahydrofolate + NAD+ <=> Dihydrofolate + NADH + H+ (R00936, EC 1.5.1.3). Catalysed by dihydrofolate reductase: folA (TLA_TLA_00760).
- Dihydrofolate <=> Tetrahydrofolate. Tetrahydrofolate + NADP+ <=> Dihydrofolate + NADPH + H+ (R00939, EC 1.5.1.3). Catalysed by dihydrofolate reductase: folA.
- 5,10-Methylenetetrahydrofolate => 5-Methyltetrahydrofolate. 5-Methyltetrahydrofolate + NAD+ <=> 5,10-Methylenetetrahydrofolate + NADH + H+ (R07168, EC 1.5.1.54). Catalysed by methylenetetrahydrofolate reductase (NADH): metF (TLA_TLA_02585).
- 5,10-Methenyltetrahydrofolate => Folinic acid. Folinic acid <=> 5,10-Methenyltetrahydrofolate + H2O (R02300, EC 2.1.2.10). Catalysed by glycine cleavage system T protein (aminomethyltransferase): gcvT.
- Folinic acid => 5,10-Methenyltetrahydrofolate. ATP + Folinic acid + H+ <=> ADP + Orthophosphate + 5,10-Methenyltetrahydrofolate (R02301, EC 6.3.3.2). Catalysed by 5-formyltetrahydrofolate cyclo-ligase: TLA_TLA_01017.
- 5,10-Methenyltetrahydrofolate => Tetrahydrofolate. 5'-Phosphoribosylglycinamide + 5,10-Methenyltetrahydrofolate + H2O <=> 5'-Phosphoribosyl-N-formylglycinamide + Tetrahydrofolate (R04326, EC 2.1.2.2). Catalysed by phosphoribosylglycinamide formyltransferase 1: purN (TLA_TLA_00830).
- 10-Formyltetrahydrofolate => Tetrahydrofolate. 10-Formyltetrahydrofolate + H2O <=> Formate + Tetrahydrofolate (R00944, EC 3.5.1.10). Catalysed by formyltetrahydrofolate deformylase: purU (TLA_TLA_00822).
- 10-Formyltetrahydrofolate <=> Tetrahydrofolate. 10-Formyltetrahydrofolate + 5'-Phosphoribosylglycinamide <=> Tetrahydrofolate + 5'-Phosphoribosyl-N-formylglycinamide (R04325, EC 2.1.2.2). Catalysed by phosphoribosylglycinamide formyltransferase 1: purN.
- 10-Formyltetrahydrofolate <=> Tetrahydrofolate. 10-Formyltetrahydrofolate + 1-(5'-Phosphoribosyl)-5-amino-4-imidazolecarboxamide <=> Tetrahydrofolate + 1-(5'-Phosphoribosyl)-5-formamido-4-imidazolecarboxamide (R04560, EC 2.1.2.3). Catalysed by phosphoribosylaminoimidazolecarboxamide formyltransferase / IMP cyclohydrolase: purH (TLA_TLA_00829).
- Folate => Tetrahydrofolate. Tetrahydrofolate + 2 NAD+ <=> Folate + 2 NADH + 2 H+ (R00937, EC 1.5.1.3). Catalysed by dihydrofolate reductase: folA.
- Folate => Tetrahydrofolate. Tetrahydrofolate + 2 NADP+ <=> Folate + 2 NADPH + 2 H+ (R00940, EC 1.5.1.3). Catalysed by dihydrofolate reductase: folA.
- Folate <=> Dihydrofolate. Dihydrofolate + NAD+ <=> Folate + NADH + H+ (R02235, EC 1.5.1.3). Catalysed by dihydrofolate reductase: folA.
- Folate <=> Dihydrofolate. Dihydrofolate + NADP+ <=> Folate + NADPH + H+ (R02236, EC 1.5.1.3). Catalysed by dihydrofolate reductase: folA.

[Other genes on the map]
- gcvP (TLA_TLA_02628): Glycine dehydrogenase (decarboxylating) [K00281; EC 1.4.4.2]
- lpdC (TLA_TLA_00117): Dihydrolipoyl dehydrogenase [K00382; EC 1.8.1.4]
- lpd (TLA_TLA_01104): Dihydrolipoyl dehydrogenase [K00382; EC 1.8.1.4]
- pdhD (TLA_TLA_02536): Dihydrolipoyl dehydrogenase [K00382; EC 1.8.1.4]
- gcvH (TLA_TLA_02629): Glycine cleavage system H protein [K02437]

[Modules complete in this genome]
- Glycine cleavage system (M00621)
